Polypeptide chain elongation in Olleya aquimaris

Class: Protein biosynthesis. Proteins placed by automatic annotation (unreviewed entries).

Other members. Genes: efp (LY08_02477, A0A327RDM4)
